Terpenoid backbone biosynthesis - Bifidobacterium catenulatum subsp. kashiwanohense JCM 15439 = DSM 21854
KEGG pathway bks00900
Organism: Bifidobacterium catenulatum subsp. kashiwanohense JCM 15439 = DSM 21854 (Prokaryotes > Bacteria > Actinomycetota > Bifidobacterium)
The steps and any description are KEGG's general ones. This genome's genes are matched to them by orthology.
Class: Metabolism > Metabolism of terpenoids and polyketides

[C5 isoprenoid biosynthesis, non-mevalonate pathway (module M00096, partly present)]
1. D-Glyceraldehyde 3-phosphate + Pyruvate <=> 1-Deoxy-D-xylulose 5-phosphate. Pyruvate + D-Glyceraldehyde 3-phosphate <=> 1-Deoxy-D-xylulose 5-phosphate + CO2 (R05636, EC 2.2.1.7). Catalysed by 1-deoxy-D-xylulose-5-phosphate synthase: BBKW_0542.
2. 1-Deoxy-D-xylulose 5-phosphate => 2-C-Methyl-D-erythritol 4-phosphate. 2-C-Methyl-D-erythritol 4-phosphate + NADP+ <=> 1-Deoxy-D-xylulose 5-phosphate + NADPH + H+ (R05688, EC 1.1.1.267). Catalysed by 1-deoxy-D-xylulose-5-phosphate reductoisomerase: BBKW_1464.
3. 2-C-Methyl-D-erythritol 4-phosphate => 4-(Cytidine 5'-diphospho)-2-C-methyl-D-erythritol. 2-C-Methyl-D-erythritol 4-phosphate + CTP <=> 4-(Cytidine 5'-diphospho)-2-C-methyl-D-erythritol + Diphosphate (R05633, EC 2.7.7.60). Catalysed by 2-C-methyl-D-erythritol 4-phosphate cytidylyltransferase: BBKW_0286.
4. 4-(Cytidine 5'-diphospho)-2-C-methyl-D-erythritol => 2-Phospho-4-(cytidine 5'-diphospho)-2-C-methyl-D-erythritol. 4-(Cytidine 5'-diphospho)-2-C-methyl-D-erythritol + ATP <=> 2-Phospho-4-(cytidine 5'-diphospho)-2-C-methyl-D-erythritol + ADP (R05634, EC 2.7.1.148). Catalysed by 4-diphosphocytidyl-2-C-methyl-D-erythritol kinase: BBKW_1927.
5. 2-Phospho-4-(cytidine 5'-diphospho)-2-C-methyl-D-erythritol => 2-C-Methyl-D-erythritol 2,4-cyclodiphosphate. 2-Phospho-4-(cytidine 5'-diphospho)-2-C-methyl-D-erythritol <=> 2-C-Methyl-D-erythritol 2,4-cyclodiphosphate + CMP (R05637, EC 4.6.1.12). Catalysed by 2-C-methyl-D-erythritol 2,4-cyclodiphosphate synthase: BBKW_0764.
6. 2-C-Methyl-D-erythritol 2,4-cyclodiphosphate => 1-Hydroxy-2-methyl-2-butenyl 4-diphosphate. 2-C-Methyl-D-erythritol 2,4-cyclodiphosphate + 2 Reduced ferredoxin <=> 1-Hydroxy-2-methyl-2-butenyl 4-diphosphate + H2O + 2 Oxidized ferredoxin (R08689, EC 1.17.7.1). Catalysed by (E)-4-hydroxy-3-methylbut-2-enyl-diphosphate synthase: BBKW_1463. Alternatively: 1-Hydroxy-2-methyl-2-butenyl 4-diphosphate + H2O + Oxidized flavodoxin <=> 2-C-Methyl-D-erythritol 2,4-cyclodiphosphate + Reduced flavodoxin (R10859, EC 1.17.7.3). Catalysed by (E)-4-hydroxy-3-methylbut-2-enyl-diphosphate synthase: BBKW_1463.
7. 1-Hydroxy-2-methyl-2-butenyl 4-diphosphate => Isopentenyl diphosphate. 1-Hydroxy-2-methyl-2-butenyl 4-diphosphate + 2 Reduced ferredoxin + 2 H+ <=> Isopentenyl diphosphate + 2 Oxidized ferredoxin + H2O (R05884, EC 1.17.7.4). Catalysed by 4-hydroxy-3-methylbut-2-en-1-yl diphosphate reductase: BBKW_1384.
8. Isopentenyl diphosphate <=> Dimethylallyl diphosphate. Reaction R01123. No gene is listed for this step.

[C10-C20 isoprenoid biosynthesis, bacteria (module M00364, partly present)]
1. Dimethylallyl diphosphate + Isopentenyl diphosphate => Geranyl diphosphate. Dimethylallyl diphosphate + Isopentenyl diphosphate <=> Diphosphate + Geranyl diphosphate (R01658, EC 2.5.1.1). Catalysed by geranylgeranyl diphosphate synthase, type I: BBKW_1326.
2. Geranyl diphosphate + Isopentenyl diphosphate => trans,trans-Farnesyl diphosphate. Geranyl diphosphate + Isopentenyl diphosphate <=> Diphosphate + trans,trans-Farnesyl diphosphate (R02003, EC 2.5.1.10). Catalysed by geranylgeranyl diphosphate synthase, type I: BBKW_1326.
3. trans,trans-Farnesyl diphosphate + Isopentenyl diphosphate => Geranylgeranyl diphosphate. trans,trans-Farnesyl diphosphate + Isopentenyl diphosphate <=> Diphosphate + Geranylgeranyl diphosphate (R02061, EC 2.5.1.29). Catalysed by geranylgeranyl diphosphate synthase, type I: BBKW_1326.

[Further reactions]
1-Hydroxy-2-methyl-2-butenyl 4-diphosphate => Dimethylallyl diphosphate. Dimethylallyl diphosphate + 2 Oxidized ferredoxin + H2O <=> 1-Hydroxy-2-methyl-2-butenyl 4-diphosphate + 2 Reduced ferredoxin + 2 H+ (R08210, EC 1.17.7.4). Catalysed by 4-hydroxy-3-methylbut-2-en-1-yl diphosphate reductase: BBKW_1384.
trans,trans-Farnesyl diphosphate => di-trans,poly-cis-Undecaprenyl diphosphate. trans,trans-Farnesyl diphosphate + 8 Isopentenyl diphosphate <=> di-trans,poly-cis-Undecaprenyl diphosphate + 8 Diphosphate (R06447, EC 2.5.1.31). Catalysed by undecaprenyl diphosphate synthase: BBKW_1460.
